Cell division > DNA replication > elongation > single-stranded-DNA binding RPA complex > component RPA3
Chenopodium quinoa, MapMan bin assignment (MapMan store resource 546)

Identifier: 13.1.3.5.3
Parent bin: Cell division > DNA replication > elongation > single-stranded-DNA binding RPA complex

Genes assigned to this bin (2):
- aur62030671-ra
- aur62041784-ra
